One subsystem of EMBL GEMs Rouxiella chamberiensis 130333, a genome-scale metabolic model of Rouxiella chamberiensis 130333: 128 reactions and 107 genes.
The model file names no subsystems; reactions are grouped by the subsystem or pathway that their identifiers have in BiGG, VMH, KEGG or MetaCyc, so a group may be only a fragment of its pathway.

reaction | equation | compartment | EC | gene rule | PMID
2-dehydro-D-gluconate reductase (NADH) | H+ + NADH + 2-Dehydro-D-gluconate → D-Gluconate + NAD+ | cytosol | - | WP_045048860.1 | -
5-dehydro-D-gluconate reductase | 5-Dehydro-D-gluconate + H+ + NADPH ⇌ D-Gluconate + NADP+ | cytosol | 1.1.1.69 | WP_045046911.1 or WP_045047273.1 | -
Gluconokinase | ATP + D-Gluconate → 6-Phospho-D-gluconate + ADP + H+ | cytosol | 2.7.1.12 | WP_045048699.1 | -
2-dehydro-D-gluconate reductase (NADPH) | H+ + NADPH + 2-Dehydro-D-gluconate → D-Gluconate + NADP+ | cytosol | 1.1.1.215 | WP_045048860.1 | -
Arabinose-5-phosphate isomerase | D-Ribulose 5-phosphate ⇌ D-Arabinose 5-phosphate | cytosol | 5.3.1.13 | WP_045048349.1 or WP_045049536.1 | -
Arbutin 6-phosphate glucohydrolase | Arbutin 6-phosphate + H2O → D-Glucose 6-phosphate + Hydroquinone | cytosol | 3.2.1.86 | WP_045047812.1 or WP_045047813.1 | -
Phosphoglucomutase | D-Glucose 1-phosphate ⇌ D-Glucose 6-phosphate | cytosol | 5.4.2.5 | WP_045046179.1 or WP_045048621.1 or WP_045048877.1 | -
Alpha,alpha-trehalose-phosphate synthase (UDP-forming) | D-Glucose 6-phosphate + UDPglucose → H+ + Alpha,alpha'-Trehalose 6-phosphate + UDP | cytosol | 2.4.1.15 | WP_045047187.1 | -
Trehalose-phosphatase | H2O + Alpha,alpha'-Trehalose 6-phosphate → Phosphate + Trehalose | cytosol | 3.1.3.12 | WP_045047186.1 or WP_045047187.1 | -
Maltose trehalose isomerase | Trehalose ⇌ Maltose | cytosol | 5.4.99.16 | WP_045048390.1 | -
Amylomaltase (maltotriose) | Maltose + Maltotriose → D-Glucose + Maltotetraose | cytosol | 2.4.1.25 | WP_045048675.1 | -
Amylomaltase (maltotetraose) | Maltose + Maltotetraose → D-Glucose + Maltopentaose | cytosol | 2.4.1.25 | WP_045048675.1 | -
Amylomaltase (maltopentaose) | Maltose + Maltopentaose → D-Glucose + Maltohexaose | cytosol | 2.4.1.25 | WP_045048675.1 | -
Amylomaltase (maltohexaose) | Maltose + Maltohexaose → D-Glucose + Maltoheptaose | cytosol | 2.4.1.25 | WP_045048675.1 | -
Maltodextrin phosphorylase (maltoheptaose) | Maltoheptaose + Phosphate ⇌ D-Glucose 1-phosphate + Maltohexaose | cytosol | 2.4.1.1 | WP_045048676.1 | -
Maltodextrin phosphorylase (maltopentaose) | Maltopentaose + Phosphate ⇌ D-Glucose 1-phosphate + Maltotetraose | cytosol | 2.4.1.1 | WP_045048676.1 | -
Maltodextrin phosphorylase (maltohexaose) | Maltohexaose + Phosphate ⇌ D-Glucose 1-phosphate + Maltopentaose | cytosol | 2.4.1.1 | WP_045048676.1 | -
UDPglucose--hexose-1-phosphate uridylyltransferase | Alpha-D-Galactose 1-phosphate + UDPglucose ⇌ D-Glucose 1-phosphate + UDPgalactose | cytosol | 2.7.7.12 | WP_045046223.1 | -
UDPglucose 4-epimerase | UDPglucose ⇌ UDPgalactose | cytosol | 5.1.3.2 | WP_045046224.1 or WP_045048055.1 | -
Maltooligosyltrehalose synthase (maltopentaose) | Maltopentaose → Maltotriosyltrehalose | cytosol | - | WP_045046990.1 | -
Maltooligosyltrehalose trehalohydrolase (maltotriosyltrehalose) | H2O + Maltotriosyltrehalose → Maltotriose + Trehalose | cytosol | - | WP_045046991.1 | -
Alpha,alpha-trehalase | H2O + Trehalose → 2 D-Glucose | cytosol | 3.2.1.28 | WP_045047188.1 | -
Maltooligosyltrehalose synthase (maltotetraose) | Maltotetraose → Maltosyltrehalose | cytosol | - | WP_045046990.1 | -
Maltooligosyltrehalose trehalohydrolase (maltosyltrehalose) | H2O + Maltosyltrehalose → Maltose + Trehalose | cytosol | - | WP_045046991.1 | -
Maltooligosyltrehalose synthase (maltohexaose) | Maltohexaose → Maltotetraosyltrehalose | cytosol | - | WP_045046990.1 | -
Maltooligosyltrehalose trehalohydrolase (maltotetraosyltrehalose) | H2O + Maltotetraosyltrehalose → Maltotetraose + Trehalose | cytosol | - | WP_045046991.1 | -
Maltooligosyltrehalose synthase (maltoheptaose) | Maltoheptaose → Maltopentaosyltrehalose | cytosol | - | WP_045046990.1 | -
Maltooligosyltrehalose trehalohydrolase (maltopentaosyltrehalose) | H2O + Maltopentaosyltrehalose → Maltopentaose + Trehalose | cytosol | - | WP_045046991.1 | -
N-acetylmuramate 6-phosphate hydrolase | N-acetylmuramate 6-phosphate + H2O → N-Acetyl-D-glucosamine 6-phosphate + D-Lactate | cytosol | 4.2.1.126 | WP_045045990.1 | -
N-acetylglucosamine-6-phosphate deacetylase | N-Acetyl-D-glucosamine 6-phosphate + H2O → Acetate + D-Glucosamine 6-phosphate | cytosol | 3.5.1.25 | WP_045046170.1 | -
Glucosamine-6-phosphate deaminase | D-Glucosamine 6-phosphate + H2O → D-Fructose 6-phosphate + Ammonium | cytosol | 3.5.99.6 | WP_045046171.1 | -
Allulose 6-phosphate epimerase | Allulose 6-phosphate ⇌ D-Fructose 6-phosphate | cytosol | 5.1.3, 5.1.3.- | WP_045049564.1 | -
D-fructose 6-phosphate phosphatase | D-Fructose 6-phosphate + H2O → D-Fructose + Phosphate | cytosol | - | WP_045047835.1 | -
Hexokinase (D-fructose:ATP) | ATP + D-Fructose → ADP + D-Fructose 6-phosphate + H+ | cytosol | 2.7.1.4 | WP_045046012.1 or WP_045046898.1 or WP_045047891.1 | -
Mannitol-1-phosphate 5-dehydrogenase | D-Mannitol 1-phosphate + NAD+ ⇌ D-Fructose 6-phosphate + H+ + NADH | cytosol | 1.1.1.17 | WP_045048808.1 | -
Mannose-6-phosphate isomerase | D-Mannose 6-phosphate ⇌ D-Fructose 6-phosphate | cytosol | 5.3.1.8 | WP_045047904.1 | -
N-acetylmannosamine 6-phosphate epimerase | N-Acetyl-D-mannosamine 6-phosphate ⇌ N-Acetyl-D-glucosamine 6-phosphate | cytosol | 5.1.3.9 | - | -
N-Acetylneuraminate lyase | N-Acetylneuraminate → N-Acetyl-D-mannosamine + Pyruvate | cytosol | 4.1.3.3 | - | -
N-acetyl-D-mannosamine kinase | N-Acetyl-D-mannosamine + ATP → N-Acetyl-D-mannosamine 6-phosphate + ADP + H+ | cytosol | 2.7.1.60 | - | -
Methylisocitrate lyase | Methylisocitrate ⇌ Pyruvate + Succinate | cytosol | 4.1.3.30 | - | -
Alcohol dehydrogenase (glycerol) | D-Glyceraldehyde + H+ + NADH ⇌ Glycerol + NAD+ | cytosol | 1.1.1.72 | WP_045047659.1 | -
Glycerol dehydrogenase | Glycerol + NAD+ → Dihydroxyacetone + H+ + NADH | cytosol | 1.1.1.6 | WP_045047116.1 or WP_045047878.1 or WP_045048202.1 | -
Glycerol kinase | ATP + Glycerol → ADP + Glycerol 3-phosphate + H+ | cytosol | 2.7.1.30 | WP_045047704.1 or WP_045049630.1 | -
Glycerol-3-phosphate dehydrogenase (NADP) | Glycerol 3-phosphate + NADP+ ⇌ Dihydroxyacetone phosphate + H+ + NADPH | cytosol | 1.1.1.94 | WP_045049642.1 | -
Rhamnulose-1-phosphate aldolase | L-Rhamnulose 1-phosphate ⇌ Dihydroxyacetone phosphate + L-Lactaldehyde | cytosol | 4.1.2.19 | WP_045048688.1 | -
Tagatose-bisphosphate aldolase | D-Tagatose 1,6-biphosphate ⇌ Dihydroxyacetone phosphate + Glyceraldehyde 3-phosphate | cytosol | 4.1.2.40 | - | -
Lactaldehyde dehydrogenase | H2O + L-Lactaldehyde + NAD+ → 2 H+ + L-Lactate + NADH | cytosol | 1.2.1.22 | WP_045046652.1 or WP_045047981.1 or WP_045048695.1 | -
Glycerol-3-phosphatase | Glycerol 3-phosphate + H2O → Glycerol + Phosphate | cytosol | 3.1.3.21 | WP_045047835.1 | -
Aldehyde dehydrogenase (propanal, NADP) | H2O + NADP+ + Propanal → 2 H+ + NADPH + Propionate (n-C3:0) | cytosol | - | WP_045047874.1 | -
Acetate-CoA ligase (ADP-forming) | ATP + CoA + Propionate (n-C3:0) → ADP + Phosphate + Propanoyl-CoA | cytosol | 6.2.1.13 | WP_045048944.1 | -
2-methylcitrate synthase | H2O + Oxaloacetate + Propanoyl-CoA → 2-Methylcitrate + CoA + H+ | cytosol | 2.3.3.5 | - | -
2-methylcitrate dehydratase | 2-Methylcitrate → Cis-2-Methylaconitate + H2O | cytosol | 4.2.1.79 | - | -
2-methylisocitrate dehydratase | Cis-2-Methylaconitate + H2O ⇌ Methylisocitrate | cytosol | 4.2.1.99 | WP_045046684.1 or WP_045048515.1 | -
Phosphate acetyltransferase | Phosphate + Propanoyl-CoA → CoA + Propanoyl phosphate | cytosol | 2.3.1.8 | WP_045047382.1 | -
Propionate kinase | ADP + Propanoyl phosphate ⇌ ATP + Propionate (n-C3:0) | cytosol | 2.7.2.15 | WP_045047186.1 | -
Aldehyde dehydrogenase (butanal, NAD) | Butanal + H2O + NAD+ → Butyrate (n-C4:0) + 2 H+ + NADH | cytosol | - | WP_045047981.1 | -
Butyraldehyde:ferredoxin oxidoreductase | Butanal + H2O + Ferredoxin (oxidized form 4:2) ⇌ Butyrate (n-C4:0) + 3 H+ + Ferredoxin (reduced form 4:2) | cytosol | - | - | -
Allose kinase | D-Allose + ATP → ADP + D-Allose 6-phosphate + H+ | cytosol | 2.7.1.55 | WP_045049563.1 | -
Allose 6-phosphate isomerase | D-Allose 6-phosphate ⇌ Allulose 6-phosphate | cytosol | 5.3.1.6 | WP_045047546.1 | -
Allantoate amidohydrolase | Allantoate + 2 H+ + 2 H2O → CO2 + 2 Ammonium + (-)-Ureidoglycolate | cytosol | 3.5.3.9 | WP_045049386.1 | -
L-fucose isomerase | D Arabinose ⇌ D-Ribulose | cytosol | 5.3.1.3 | WP_045048571.1 | -
L-arabinose isomerase | L-Arabinose ⇌ L-Ribulose | cytosol | 5.3.1.4 | WP_045047914.1 | -
L-ribulokinase (L-ribulose) | ATP + L-Ribulose → ADP + H+ + L-Ribulose 5-phosphate | cytosol | 2.7.1.16 | WP_045047393.1 or WP_045047913.1 | -
L-ribulose-phosphate 4-epimerase | L-Ribulose 5-phosphate ⇌ D-Xylulose 5-phosphate | cytosol | 5.1.3.4 | WP_045046692.1 | -
6-phospho-beta-glucosidase | H2O + 6pgg c → D-Glucose 6-phosphate + D-Glucose | cytosol | - | WP_045047812.1 | -
3,5-cyclic-nucleotide phosphodiesterase | H2O + Cyclic diguanosine monophosphate → H+ + 5-Phosphoguanylyl(3->5)guanosine | cytosol | - | WP_045046180.1 or WP_045048314.1 or WP_045048925.1 or WP_045049689.1 | -
Cytidine hydrolase | Cytidine + H2O → Cytosine + D-Ribose | cytosol | 3.2.2.8 | WP_045049050.1 | -
Ribokinase | ATP + D-Ribose → ADP + H+ + Alpha-D-Ribose 5-phosphate | cytosol | 2.7.1.15 | WP_045047891.1 or WP_045047954.1 or WP_045048910.1 or WP_052673386.1 | -
Phosphopentomutase | Alpha-D-Ribose 1-phosphate ⇌ Alpha-D-Ribose 5-phosphate | cytosol | 5.4.2, 5.4.2.2, 5.4.2.7 | WP_045048418.1 | -
Ribose 5-phosphate phosphatase | H2O + Alpha-D-Ribose 5-phosphate → Phosphate + D-Ribose | cytosol | - | WP_045047835.1 | -
Diacetylchitobiose-6-phosphate hydrolase | Diacetylchitobiose-6-phosphate + H2O → N-Acetyl-D-glucosamine + N-Acetyl-D-glucosamine 6-phosphate | cytosol | - | - | -
Deoxyribokinase | ATP + Deoxyribose → 2-Deoxy-D-ribose 5-phosphate + ADP + H+ | cytosol | 2.7.1.15 | WP_045046951.1 or WP_045047891.1 or WP_045047954.1 | -
Deoxyribose-phosphate aldolase | 2-Deoxy-D-ribose 5-phosphate → Acetaldehyde + Glyceraldehyde 3-phosphate | cytosol | 4.1.2.4 | WP_045048603.1 | -
Aldehyde dehydrogenase (acetaldehyde, NAD) | Acetaldehyde + H2O + NAD+ → Acetate + 2 H+ + NADH | cytosol | 1.2.1.5 | WP_045047981.1 | -
Aldehyde dehydrogenase (acetaldehyde, NADP) | Acetaldehyde + H2O + NADP+ → Acetate + 2 H+ + NADPH | cytosol | 1.2.1.5 | WP_045047874.1 | -
Phosphopentomutase 2 (deoxyribose) | 2-Deoxy-D-ribose 1-phosphate ⇌ 2-Deoxy-D-ribose 5-phosphate | cytosol | 5.4.2.7 | WP_045048418.1 | -
D(-)-tartrate dehydratase | D-tartrate → H2O + Oxaloacetate | cytosol | 4.2.1.81 | WP_045048557.1 | -
Fatty acid oxidation (Butanoyl-CoA ) | Butanoyl-CoA + FAD + H2O + NAD+ → Acetoacetyl-CoA + FADH2 + H+ + NADH | cytosol | - | WP_045049373.1 and WP_045049720.1 | -
Fructose-1-phosphate kinase | ATP + D-Fructose 1-phosphate → ADP + D-Fructose 1,6-bisphosphate + H+ | cytosol | 2.7.1.56 | WP_045047255.1 | -
Glycerol-2-phosphate phosphatase | Glycerol 2-phosphate + H2O → Glycerol + Phosphate | cytosol | 3.1.3.19 | WP_045048297.1 or WP_045049308.1 | -
L-galactonate oxidoreductase | L-Galactonate + NAD+ → H+ + NADH + D-Tagaturonate | cytosol | 1.1.1. | - | -
Glucuronate isomerase (D-galacturonate) | D-Galacturonate ⇌ D-Tagaturonate | cytosol | 5.3.1.12 | - | -
Aldose-1-epimerase | Beta D-Galactose → D-Galactose | periplasm | 5.1.3.3 | WP_045046215.1 or WP_045046221.1 | -
Galactitol-1-phosphate dehydrogenase | Galactitol 1-phosphate + NAD+ ⇌ H+ + NADH + D-Tagatose 6-phosphate | cytosol | 1.1.1.251, 1.1.1. | WP_045049416.1 | -
Phosphofructokinase | ATP + D-Tagatose 6-phosphate → ADP + H+ + D-Tagatose 1,6-biphosphate | cytosol | 2.7.1.56 | WP_045047255.1 or WP_045049636.1 | -
Hydroxypyruvate isomerase | Hydroxypyruvate ⇌ 2-Hydroxy-3-oxopropanoate | cytosol | 5.3.1.22 | WP_045049354.1 | -
Tartronate semialdehyde reductase | 2-Hydroxy-3-oxopropanoate + H+ + NADH ⇌ (R)-Glycerate + NAD+ | cytosol | 1.1.1.60 | - | -
Hydroxypyruvate reductase (NADH) | H+ + Hydroxypyruvate + NADH → (R)-Glycerate + NAD+ | cytosol | 1.1.1.81 | WP_045047046.1 or WP_045047175.1 or WP_045047213.1 or WP_045047973.1 or WP_045048860.1 or WP_045049696.1 | -
Hydroxypyruvate reductase (NADPH) | H+ + Hydroxypyruvate + NADPH → (R)-Glycerate + NADP+ | cytosol | 1.1.1.81 | WP_045047046.1 or WP_045047973.1 or WP_045048860.1 | -
L-idonate 5-dehydrogenase | 5-Dehydro-D-gluconate + H+ + NADH ⇌ L-Idonate + NAD+ | cytosol | 1.1.1.366 | WP_045048796.1 | -
L-indonate 5-dehydrogenase (NADP) | 5-Dehydro-D-gluconate + H+ + NADPH → L-Idonate + NADP+ | cytosol | 1.1.1.264 | WP_045048796.1 | -
Ketoinositol reductase | Myo-Inositol + NADP+ ⇌ H+ + NADPH + 2-Inosose | cytosol | - | WP_045047964.1 | -
B-galactosidase | H2O + Lactose → D-Galactose + D-Glucose | cytosol | 3.2.1.23 | WP_045049059.1 or WP_045049590.1 | -
Galactokinase | ATP + D-Galactose ⇌ ADP + Alpha-D-Galactose 1-phosphate + H+ | cytosol | 2.7.1.6 | WP_045046222.1 | -
B-galactosidase | H2O + Lactose → D-Galactose + D-Glucose | periplasm | 3.2.1.23 | WP_045049059.1 | -
Lyxose isomerase | L-Lyxose → L-Xylulose | cytosol | 5.3.1.- | WP_045048689.1 | -
L-xylulokinase | ATP + L-Xylulose → ADP + H+ + L-Xylulose 5-phosphate | cytosol | 2.7.1.53 | WP_045047103.1 or WP_045047913.1 | -
L-xylulose 5-phosphate 3-epimerase | L-Xylulose 5-phosphate → L-Ribulose 5-phosphate | cytosol | 5.1.3.22 | - | -
Malate decarboxylating oxidoreductase (decarboxylating) | D-Malate + NAD+ → CO2 + NADH + Pyruvate | cytosol | 1.1.1.83 | WP_045046945.1 or WP_045049156.1 | -
Mannonate oxidoreductase | D-Mannonate + NAD+ ⇌ D-Fructuronate + H+ + NADH | cytosol | 1.1.1.57 | WP_045047259.1 | -
Methylmalonyl-CoA mutase | Succinyl-CoA → (R)-Methylmalonyl-CoA | cytosol | 5.4.99.2 | WP_045048283.1 | -
Methylmalonyl-CoA epimerase | (R)-Methylmalonyl-CoA ⇌ (S)-Methylmalonyl-CoA | cytosol | 5.1.99.1 | - | -
D-mannonate hydrolyase | D-Mannonate → 2-Dehydro-3-deoxy-D-gluconate + H2O | cytosol | 4.2.1.8 | - | -
2-dehydro-3-deoxygluconokinase | 2-Dehydro-3-deoxy-D-gluconate + ATP → 2-Dehydro-3-deoxy-D-gluconate 6-phosphate + ADP + H+ | cytosol | 2.7.1.45 | WP_045048753.1 | -
2-Oxobutanoate formate lyase | 2-Oxobutanoate + CoA → Formate + Propanoyl-CoA | cytosol | 2.3.1.54 | WP_045046354.1 and WP_045046355.1 | -
Phosphoglycolate phosphatase | 2-Phosphoglycolate + H2O → Glycolate + Phosphate | cytosol | 3.1.3.18 | WP_045046561.1 or WP_045048651.1 | -
Phosphomannomutase | D-Mannose 1-phosphate ⇌ D-Mannose 6-phosphate | cytosol | 5.4.2.8 | WP_045048061.1 | -
Mannose 6-phosphate phosphatase | H2O + D-Mannose 6-phosphate → D-Mannose + Phosphate | cytosol | - | WP_045046168.1 or WP_045047835.1 | -
Hexokinase (D-mannose:ATP) | ATP + D-Mannose → ADP + H+ + D-Mannose 6-phosphate | cytosol | 2.7.1.7 | - | -
Ribose 5-phosphate phosphatase | H2O + Alpha-D-Ribose 5-phosphate → Phosphate + D-Ribose | periplasm | - | - | -
L-rhamnose isomerase | L-Rhamnose ⇌ L-Rhamnulose | cytosol | 5.3.1.14 | WP_045048689.1 | -
Rhamnulokinase | ATP + L-Rhamnulose → ADP + H+ + L-Rhamnulose 1-phosphate | cytosol | 2.7.1.5 | WP_045048690.1 | -
Sucrose hydrolyzing enzyme | H2O + Sucrose → D-Fructose + D-Glucose | cytosol | 3.2.1.48 | - | -
Taurine dioxygenase | 2-Oxoglutarate + O2 + Taurine → Aminoacetaldehyde + CO2 + H+ + Sulfite + Succinate | cytosol | 1.14.11.17 | WP_045048635.1 | -
UDP-N-acetyl-D-galactosamine pyrophosphohydrolase (periplasm) | H2O + UDP-N-acetyl-D-galactosamine → N-Acetyl-D-galactosamine 1-phosphate + 2 H+ + UMP | periplasm | 3.6.1.45 | - | -
N-acetyl-D-galactosamine 1-phosphatase (periplasm) | N-Acetyl-D-galactosamine 1-phosphate + H2O → N-Acetyl-D-galactosamine + Phosphate | periplasm | 3.1.3.10 | - | -
UDP-N-acetyl-D-glucosamine pyrophosphohydrolase (periplasm) | H2O + UDP-N-acetyl-D-glucosamine → N-Acetyl-D-glucosamine 1-phosphate + 2 H+ + UMP | periplasm | 3.6.1.45 | - | -
UDPgalactose pyrophosphohydrolase | H2O + UDPgalactose → Alpha-D-Galactose 1-phosphate + 2 H+ + UMP | periplasm | 3.6.1.45 | - | -
D-galactose 1-phosphatase | Alpha-D-Galactose 1-phosphate + H2O → D-Galactose + Phosphate | periplasm | 3.1.3.94 | WP_045046838.1 | -
UDPglucose pyrophosphohydrolase | H2O + UDPglucose → D-Glucose 1-phosphate + 2 H+ + UMP | periplasm | 3.6.1.9 | - | -
UDP-D-glucuronate pyrophosphohydrolase (periplasm) | H2O + UDP-D-glucuronate → D-Glucuronate 1-phosphate + 2 H+ + UMP | periplasm | - | - | -
Uridine hydrolase | H2O + Uridine → D-Ribose + Uracil | cytosol | 3.2.2.3 | WP_045049050.1 | -
Xylose isomerase | D-Xylose ⇌ D-Xylulose | cytosol | 5.3.1.5 | - | -
Xylulokinase | ATP + D-Xylulose → ADP + H+ + D-Xylulose 5-phosphate | cytosol | 2.7.1.17 | WP_045047913.1 | -
Gamma-glutamyl-gamma aminobutyric acid dehydrogenase | Gamma-glutamyl-gamma-butyraldehyde + H2O + NADP+ ⇌ Gamma-glutamyl-gamma aminobutyric acid + 2 H+ + NADPH | cytosol | 1.2.1.- | WP_045047981.1 | -
Gamma-glutamyl-gamma-aminobutyric acid hydrolase | Gamma-glutamyl-gamma aminobutyric acid + H2O → 4-Aminobutanoate + L-Glutamate | cytosol | 3.5.1.94 | WP_082050978.1 | -
Gamma glutamyl putrescine synthase | ATP + L-Glutamate + Putrescine → ADP + Gamma-glutamyl-putrescine + H+ + Phosphate | cytosol | 6.3.1.11 | WP_045047244.1 | -
Gamma glutamyl putrescine oxidase | Gamma-glutamyl-putrescine + H2O + O2 → Gamma-glutamyl-gamma-butyraldehyde + Hydrogen peroxide + Ammonium | cytosol | - | WP_045047246.1 | -

Genes: WP_045048860.1, WP_045046911.1, WP_045047273.1, WP_045048349.1, WP_045049536.1, WP_045047812.1, WP_045047813.1, WP_045048944.1, WP_045045990.1, WP_045046170.1, WP_045047659.1, WP_045047981.1, WP_045047874.1, WP_045049563.1, WP_045047546.1, WP_045049386.1, WP_045049564.1, WP_045048675.1, WP_045048571.1, WP_045047914.1, WP_045046180.1, WP_045048314.1, WP_045048925.1, WP_045049689.1, WP_045049050.1, WP_045048753.1, WP_045046951.1, WP_045047891.1, WP_045047954.1, WP_045048603.1, WP_045048557.1, WP_045047835.1, WP_045049373.1, WP_045049720.1, WP_045047255.1, WP_045048297.1, WP_045049308.1, WP_045049642.1, WP_045046171.1, WP_045046838.1, WP_045046222.1, WP_045046215.1, WP_045046221.1, WP_082050978.1, WP_045047246.1, WP_045047244.1, WP_045049416.1, WP_045047116.1, WP_045047878.1, WP_045048202.1, WP_045047704.1, WP_045049630.1, WP_045048699.1, WP_045046012.1, WP_045046898.1, WP_045049354.1, WP_045047046.1, WP_045047175.1, WP_045047213.1, WP_045047973.1, WP_045049696.1, WP_045048796.1, WP_045047964.1, WP_045049059.1, WP_045049590.1, WP_045046652.1, WP_045048695.1, WP_045048689.1, WP_045048808.1, WP_045046945.1, WP_045049156.1, WP_045047904.1, WP_045047259.1, WP_045046684.1, WP_045048515.1, WP_045048676.1, WP_045048283.1, WP_045046168.1, WP_045046991.1, WP_045046990.1, WP_045048390.1, WP_045046354.1, WP_045046355.1, WP_045049636.1, WP_045046561.1, WP_045048651.1, WP_045046179.1, WP_045048621.1, WP_045048877.1, WP_045048061.1, WP_045047186.1, WP_045048418.1, WP_045047382.1, WP_045048910.1, WP_052673386.1, WP_045047393.1, WP_045047913.1, WP_045046692.1, WP_045048690.1, WP_045048688.1, WP_045048635.1, WP_045047187.1, WP_045047188.1, WP_045046224.1, WP_045048055.1, WP_045046223.1, WP_045047103.1

Subsystem: Alternate Carbon Metabolism